A KEGG organism pathway
Organism: Pseudomonas donghuensis (Prokaryotes > Bacteria > other Gammaproteobacteria > Pseudomonas)
Derived from the reference map by orthology, which does not show that the pathway is active here.

Reaction sequence 1
(1) Catechol => cis,cis-Muconate. Catechol + Oxygen <=> cis,cis-Muconate (R00817, EC 1.13.11.1). Catalysed by catechol 1,2-dioxygenase: catA (BV82_2260).
(2) cis,cis-Muconate <=> (S)-5-Oxo-2,5-dihydrofuran-2-acetate (R06989, EC 5.5.1.1). Catalysed by muconate cycloisomerase: BV82_2262.
(3) (S)-5-Oxo-2,5-dihydrofuran-2-acetate <=> 2-Oxo-2,3-dihydrofuran-5-acetate (R06990, EC 5.3.3.4). Catalysed by muconolactone D-isomerase: catC (BV82_2261).
(4) 2-Oxo-2,3-dihydrofuran-5-acetate => 3-Oxoadipate. 2-Oxo-2,3-dihydrofuran-5-acetate + H2O <=> 3-Oxoadipate (R02991, EC 3.1.1.24). Catalysed by 3-oxoadipate enol-lactonase: pcaD (BV82_4558).

Further reactions
- Cyclohexane-1-carboxylate => trans-4-Hydroxycyclohexanecarboxylate. Cyclohexane-1-carboxylate + 2 Reduced ferredoxin + Oxygen + 2 H+ <=> trans-4-Hydroxycyclohexanecarboxylate + 2 Oxidized ferredoxin + H2O (R13327, EC 1.14.15.40). Catalysed by ferredoxin, 2Fe-2S: fdx (BV82_0258).
- 2-Hydroxymuconate <=> gamma-Oxalocrotonate (R03966, EC 5.3.2.6). Catalysed by 4-oxalocrotonate tautomerase: BV82_3533.
- 3-Oxoadipyl-CoA => Succinyl-CoA + Acetyl-CoA. Succinyl-CoA + Acetyl-CoA <=> CoA + 3-Oxoadipyl-CoA (R00829, EC 2.3.1.16, 2.3.1.174). Catalysed by acetyl-CoA acyltransferase: fadA (BV82_3909); 3-oxoadipyl-CoA thiolase: pcaF (BV82_5057), pcaF (BV82_4560).
- 3,4-Dihydroxybenzoate => 3-Carboxy-cis,cis-muconate. 3,4-Dihydroxybenzoate + Oxygen <=> 3-Carboxy-cis,cis-muconate (R01631, EC 1.13.11.3). Catalysed by protocatechuate 3,4-dioxygenase, alpha subunit: pcaG (BV82_0029); protocatechuate 3,4-dioxygenase, beta subunit: pcaH (BV82_0028).
- 3-Carboxy-cis,cis-muconate => 2-Carboxy-2,5-dihydro-5-oxofuran-2-acetate. 2-Carboxy-2,5-dihydro-5-oxofuran-2-acetate <=> 3-Carboxy-cis,cis-muconate (R03307, EC 5.5.1.2). Catalysed by 3-carboxy-cis,cis-muconate cycloisomerase: BV82_4559.
- 2-Carboxy-2,5-dihydro-5-oxofuran-2-acetate <=> 2-Oxo-2,3-dihydrofuran-5-acetate. 2-Carboxy-2,5-dihydro-5-oxofuran-2-acetate <=> 2-Oxo-2,3-dihydrofuran-5-acetate + CO2 (R03470, EC 4.1.1.44). Catalysed by 4-carboxymuconolactone decarboxylase: BV82_0306, BV82_1502, pcaC (BV82_4557).
- 4-Hydroxybenzoate <=> 3,4-Dihydroxybenzoate. 4-Hydroxybenzoate + Oxygen + NADPH + H+ <=> 3,4-Dihydroxybenzoate + NADP+ + H2O (R01298, EC 1.14.13.2). Catalysed by p-hydroxybenzoate 3-monooxygenase: pobA (BV82_4542).
- 4-Hydroxybenzoyl-CoA => 4-Hydroxybenzoate. 4-Hydroxybenzoyl-CoA + H2O <=> 4-Hydroxybenzoate + CoA (R01301, EC 3.1.2.23). Catalysed by 4-hydroxybenzoyl-CoA thioesterase: ybgC (BV82_0618).
- 3-Hydroxypimeloyl-CoA => 3-Oxopimeloyl-CoA. 3-Hydroxypimeloyl-CoA + NAD+ <=> 3-Oxopimeloyl-CoA + NADH + H+ (R05305, EC 1.1.1.35). Catalysed by 3-hydroxyacyl-CoA dehydrogenase / enoyl-CoA hydratase / 3-hydroxybutyryl-CoA epimerase / enoyl-CoA isomerase: fadB (BV82_3910).
- 3-Oxopimeloyl-CoA => Glutaryl-CoA. 3-Oxopimeloyl-CoA + CoA <=> Glutaryl-CoA + Acetyl-CoA (R05586, EC 2.3.1.16). Catalysed by acetyl-CoA acyltransferase: fadA.
- Glutaryl-CoA => Crotonoyl-CoA. Glutaryl-CoA + Electron-transferring flavoprotein <=> Crotonoyl-CoA + Reduced electron-transferring flavoprotein + CO2 (R02488, EC 1.3.8.6). Catalysed by glutaryl-CoA dehydrogenase: BV82_2403.
- Crotonoyl-CoA => (S)-3-Hydroxybutanoyl-CoA. (S)-3-Hydroxybutanoyl-CoA <=> Crotonoyl-CoA + H2O (R03026, EC 4.2.1.17). Catalysed by enoyl-CoA hydratase: BV82_5061, BV82_1127; 3-hydroxyacyl-CoA dehydrogenase / enoyl-CoA hydratase / 3-hydroxybutyryl-CoA epimerase / enoyl-CoA isomerase: fadB.
- (S)-3-Hydroxybutanoyl-CoA => Acetoacetyl-CoA. (S)-3-Hydroxybutanoyl-CoA + NADP+ <=> Acetoacetyl-CoA + NADPH + H+ (R01976, EC 1.1.1.157). Catalysed by 3-hydroxybutyryl-CoA dehydrogenase: BV82_3194, paaC (BV82_5059).
- Acetoacetyl-CoA => Acetyl-CoA. 2 Acetyl-CoA <=> CoA + Acetoacetyl-CoA (R00238, EC 2.3.1.16, 2.3.1.9). Catalysed by acetyl-CoA C-acetyltransferase: BV82_2900, BV82_1125, BV82_3193, BV82_2012, BV82_4840; acetyl-CoA acyltransferase: fadA.
- Benzoate => (1R,6S)-1,6-Dihydroxycyclohexa-2,4-diene-1-carboxylate. Benzoate + NADH + H+ + Oxygen <=> (1R,6S)-1,6-Dihydroxycyclohexa-2,4-diene-1-carboxylate + NAD+ (R05621, EC 1.14.12.10). Catalysed by benzoate/toluate 1,2-dioxygenase subunit alpha: benA (BV82_2266); benzoate/toluate 1,2-dioxygenase subunit beta: benB (BV82_2265); benzoate/toluate 1,2-dioxygenase reductase component: BV82_2264.
- (1R,6S)-1,6-Dihydroxycyclohexa-2,4-diene-1-carboxylate => Catechol. (1R,6S)-1,6-Dihydroxycyclohexa-2,4-diene-1-carboxylate + NAD+ <=> Catechol + NADH + CO2 + H+ (R00813, EC 1.3.1.25). Catalysed by dihydroxycyclohexadiene carboxylate dehydrogenase: BV82_2263.
- Benzoate => (1R,6S)-1,6-Dihydroxycyclohexa-2,4-diene-1-carboxylate. Benzoate + NADPH + H+ + Oxygen <=> (1R,6S)-1,6-Dihydroxycyclohexa-2,4-diene-1-carboxylate + NADP+ (R05622, EC 1.14.12.10). Catalysed by benzoate/toluate 1,2-dioxygenase subunit alpha: benA; benzoate/toluate 1,2-dioxygenase subunit beta: benB; benzoate/toluate 1,2-dioxygenase reductase component: BV82_2264.

Name of this pathway: Benzoate degradation - Pseudomonas donghuensis
KEGG pathway pdw00362
Class: Metabolism > Xenobiotics biodegradation and metabolism

Modules complete in this genome
- Benzoate degradation, benzoate => catechol / methylbenzoate => methylcatechol (M00551)
- Catechol ortho-cleavage, catechol => 3-oxoadipate (M00568)
